A KEGG organism pathway
Organism: Jejuibacter calystegiae (Prokaryotes > Bacteria > Enterobacteria > Jejuibacter)
Projected from a reference pathway through KEGG orthologs, so not all of it need apply to this organism.

Reaction sequence 1:
Step 1: Phosphoenolpyruvate + D-Erythrose 4-phosphate => 2-Dehydro-3-deoxy-D-arabino-heptonate 7-phosphate. Phosphoenolpyruvate + D-Erythrose 4-phosphate + H2O <=> 2-Dehydro-3-deoxy-D-arabino-heptonate 7-phosphate + Orthophosphate (R01826, EC 2.5.1.54). Catalysed by 3-deoxy-7-phosphoheptulonate synthase: aroG (FEM41_13630), FEM41_16210, FEM41_16215, aroF (FEM41_23895).
Step 2: 2-Dehydro-3-deoxy-D-arabino-heptonate 7-phosphate => 3-Dehydroquinate. 2-Dehydro-3-deoxy-D-arabino-heptonate 7-phosphate <=> 3-Dehydroquinate + Orthophosphate (R03083, EC 4.2.3.4). Catalysed by 3-dehydroquinate synthase: aroB (FEM41_03600).
Step 3: 3-Dehydroquinate <=> 3-Dehydroshikimate. 3-Dehydroquinate <=> 3-Dehydroshikimate + H2O (R03084, EC 4.2.1.10). Catalysed by 3-dehydroquinate dehydratase II: aroQ (FEM41_03090).
Step 4: 3-Dehydroshikimate <=> Shikimate. Shikimate + NADP+ <=> 3-Dehydroshikimate + NADPH + H+ (R02413, EC 1.1.1.25). Catalysed by shikimate dehydrogenase: aroE (FEM41_03175).
Step 5: Shikimate => Shikimate 3-phosphate. ATP + Shikimate <=> ADP + Shikimate 3-phosphate (R02412, EC 2.7.1.71). Catalysed by shikimate kinase: aroK (FEM41_03605), aroL (FEM41_24270).
Step 6: Shikimate 3-phosphate <=> 5-O-(1-Carboxyvinyl)-3-phosphoshikimate. Phosphoenolpyruvate + Shikimate 3-phosphate <=> Orthophosphate + 5-O-(1-Carboxyvinyl)-3-phosphoshikimate (R03460, EC 2.5.1.19). Catalysed by 3-phosphoshikimate 1-carboxyvinyltransferase: aroA (FEM41_14370).
Step 7: 5-O-(1-Carboxyvinyl)-3-phosphoshikimate => Chorismate. 5-O-(1-Carboxyvinyl)-3-phosphoshikimate <=> Chorismate + Orthophosphate (R01714, EC 4.2.3.5). Catalysed by chorismate synthase: aroC (FEM41_22595).

Reaction sequence 2:
Step 1: Chorismate => Anthranilate. Chorismate + Ammonia <=> Anthranilate + Pyruvate + H2O (R00985, EC 4.1.3.27). Catalysed by anthranilate synthase component I: FEM41_18995; anthranilate synthase component II: FEM41_19000. Alternatively: Chorismate + L-Glutamine <=> Anthranilate + Pyruvate + L-Glutamate (R00986, EC 4.1.3.27). Catalysed by anthranilate synthase component I: FEM41_18995; anthranilate synthase component II: FEM41_19000.
Step 2: Anthranilate <=> N-(5-Phospho-D-ribosyl)anthranilate. N-(5-Phospho-D-ribosyl)anthranilate + Diphosphate <=> Anthranilate + 5-Phospho-alpha-D-ribose 1-diphosphate (R01073, EC 2.4.2.18). Catalysed by anthranilate phosphoribosyltransferase: trpD (FEM41_11930), trpD (FEM41_19005).
Step 3: N-(5-Phospho-D-ribosyl)anthranilate <=> 1-(2-Carboxyphenylamino)-1-deoxy-D-ribulose 5-phosphate (R03509, EC 5.3.1.24). Catalysed by phosphoribosylanthranilate isomerase: FEM41_11855; indole-3-glycerol phosphate synthase / phosphoribosylanthranilate isomerase: trpCF (FEM41_19010).
Step 4: 1-(2-Carboxyphenylamino)-1-deoxy-D-ribulose 5-phosphate <=> Indoleglycerol phosphate. 1-(2-Carboxyphenylamino)-1-deoxy-D-ribulose 5-phosphate <=> Indoleglycerol phosphate + CO2 + H2O (R03508, EC 4.1.1.48). Catalysed by indole-3-glycerol phosphate synthase: FEM41_11935; indole-3-glycerol phosphate synthase / phosphoribosylanthranilate isomerase: trpCF.
Step 5: Indoleglycerol phosphate <=> L-Tryptophan. L-Serine + Indoleglycerol phosphate <=> L-Tryptophan + D-Glyceraldehyde 3-phosphate + H2O (R02722, EC 4.2.1.20). Catalysed by tryptophan synthase alpha chain: trpA (FEM41_11860), trpA (FEM41_19020); tryptophan synthase beta chain: trpB (FEM41_19015).

Reaction sequence 3:
Step 1: Chorismate <=> Prephenate (R01715, EC 5.4.99.5). Catalysed by chorismate mutase: FEM41_18070; chorismate mutase / prephenate dehydratase: pheA (FEM41_23885); chorismate mutase / prephenate dehydrogenase: tyrA (FEM41_23890).
Step 2: Prephenate => Phenylpyruvate. Prephenate <=> Phenylpyruvate + H2O + CO2 (R01373, EC 4.2.1.51, 4.2.1.91). Catalysed by cyclohexadienyl dehydratase: FEM41_17830; chorismate mutase / prephenate dehydratase: pheA.
Step 3: Phenylpyruvate <=> L-Phenylalanine. L-Phenylalanine + 2-Oxoglutarate <=> Phenylpyruvate + L-Glutamate (R00694, EC 2.6.1.1, 2.6.1.57, 2.6.1.9). Catalysed by aspartate aminotransferase: FEM41_14470; histidinol-phosphate aminotransferase: hisC (FEM41_21410); aromatic-amino-acid transaminase: FEM41_07285, FEM41_17710.

Reaction sequence 4:
Step 1: Chorismate <=> Prephenate. Reaction R01715 (FEM41_18070, pheA, tyrA), as in step 1 of reaction sequence 3.
Step 2: Prephenate <=> 3-(4-Hydroxyphenyl)pyruvate. Prephenate + NAD+ <=> 3-(4-Hydroxyphenyl)pyruvate + CO2 + NADH + H+ (R01728, EC 1.3.1.12). Catalysed by chorismate mutase / prephenate dehydrogenase: tyrA.
Step 3: 3-(4-Hydroxyphenyl)pyruvate <=> L-Tyrosine. L-Tyrosine + 2-Oxoglutarate <=> 3-(4-Hydroxyphenyl)pyruvate + L-Glutamate (R00734, EC 2.6.1.1, 2.6.1.57, 2.6.1.9). Catalysed by aspartate aminotransferase: FEM41_14470; histidinol-phosphate aminotransferase: hisC; aromatic-amino-acid transaminase: FEM41_07285, FEM41_17710.

Further reactions:
Prephenate => L-Arogenate. Oxaloacetate + L-Arogenate <=> L-Aspartate + Prephenate (R01731, EC 2.6.1.57). Catalysed by aromatic-amino-acid transaminase: FEM41_07285, FEM41_17710.
L-Arogenate => L-Phenylalanine. L-Arogenate <=> L-Phenylalanine + H2O + CO2 (R00691, EC 4.2.1.51, 4.2.1.91). Catalysed by cyclohexadienyl dehydratase: FEM41_17830; chorismate mutase / prephenate dehydratase: pheA.
Shikimate <=> 3-Dehydroshikimate. Shikimate + PQQ <=> 3-Dehydroshikimate + PQQH2 (R02415, EC 1.1.5.8). Catalysed by quinate dehydrogenase (quinone): FEM41_15055.
Indoleglycerol phosphate <=> Indole. Indoleglycerol phosphate <=> Indole + D-Glyceraldehyde 3-phosphate (R02340, EC 4.2.1.20). Catalysed by tryptophan synthase alpha chain: trpA; tryptophan synthase beta chain: trpB.
Indole => L-Tryptophan. L-Serine + Indole <=> L-Tryptophan + H2O (R00674, EC 4.2.1.20). Catalysed by tryptophan synthase alpha chain: trpA; tryptophan synthase beta chain: trpB.
Quinate <=> 3-Dehydroquinate. Quinate + PQQ <=> PQQH2 + 3-Dehydroquinate (R01873, EC 1.1.5.8). Catalysed by quinate dehydrogenase (quinone): FEM41_15055.

Name of this pathway: Phenylalanine, tyrosine and tryptophan biosynthesis - Jejuibacter calystegiae
KEGG pathway izh00400
Class: Metabolism > Amino acid metabolism

Modules complete in this genome:
Shikimate pathway, phosphoenolpyruvate + erythrose-4P => chorismate (M00022)
Tryptophan biosynthesis, chorismate => tryptophan (M00023)
Phenylalanine biosynthesis, chorismate => phenylpyruvate => phenylalanine (M00024)
Tyrosine biosynthesis, chorismate => HPP => tyrosine (M00025)
